Pathway: Toll and Imd signaling pathway - Eulemur rufifrons (Bennett's brown lemur)
KEGG pathway eruf04624
Organism: Eulemur rufifrons (Bennett's brown lemur) (Eukaryotes > Animals > Mammals > Primates)
Genes are placed on KEGG's reference pathway by orthology. The organism may not use every step.
Only part of this genome's gene assignments is listed here.
Class: Organismal Systems > Immune system

## Interactions and regulation (reference wiring, genes placed by orthology)
* Key: -> activation, -| inhibition, => induced expression, =| repressed expression, --- binding, -+- dissociation, ..> indirect effect, -/- lost interaction, ... state change.
* IRAK4 --- MYD88; IRAK1
* IRAK1 phosphorylates NFKBIA
* NFKBIA --- REL
* BTRC/FBXW11 -> NFKBIA (ubiquitination)
* DUOX1/DUOX2 -> Hydrogen peroxide
* MAP3K4 -> MAP2K3 (phosphorylation)
* MAP2K3 -> MAPK13 group (MAPK13, MAPK14, MAPK11, MAPK12) (phosphorylation)
* MAPK13 group -> ATF2 (phosphorylation)
* UBE2D1 group (UBE2D1, UBE2D2, UBE2D3, 138378364 [UBE2D], 138388282 [UBE2D]) --- BIRC2/BIRC3
* BIRC2/BIRC3 --- UBE2N
* BIRC2/BIRC3 --- CASP8 (ubiquitination)
* CASP8 --- FADD
* MAP3K7 -> MAP2K7 (phosphorylation)
* MAP3K7 --- TAB2
* MAP2K7 -> MAPK8/MAPK9/MAPK10 (phosphorylation)
* IKBKB -> NFKB1 (phosphorylation)
* FAF1 -| NFKB1

## Genes
* PGLYRP1 (138374804): peptidoglycan recognition protein [K01446]
* PGLYRP2 (138389595): peptidoglycan recognition protein [K01446]
* PGLYRP4 (138389980): peptidoglycan recognition protein [K01446]
* PGLYRP3 (138389981): peptidoglycan recognition protein [K01446]
* FADD (138385384): FAS-associated death domain protein [K02373]
* NFKB1 (138394013): nuclear factor NF-kappa-B p105 subunit [K02580]
* BTRC (138376040): F-box and WD-40 domain protein 1/11 [K03362]
* FBXW11 (138393131): F-box and WD-40 domain protein 1/11 [K03362]
* CASP8 (138393775): caspase 8 [K04398; EC 3.4.22.61]
* TAB2 (138396063): TAK1-binding protein 2 [K04404]
* MAP3K7 (138395898): mitogen-activated protein kinase kinase kinase 7 [K04427; EC 2.7.11.25]
* MAP3K4 (138395139): mitogen-activated protein kinase kinase kinase 4 [K04428; EC 2.7.11.25]
* MAP2K7 (138390344): mitogen-activated protein kinase kinase 7 [K04431; EC 2.7.12.2]
* MAP2K3 (138391846): mitogen-activated protein kinase kinase 3 [K04432; EC 2.7.12.2]
* MAPK8 (138375976): mitogen-activated protein kinase 8/9/10 (c-Jun N-terminal kinase) [K04440; EC 2.7.11.24]
* MAPK9 (138383512): mitogen-activated protein kinase 8/9/10 (c-Jun N-terminal kinase) [K04440; EC 2.7.11.24]
* MAPK10 (138393970): mitogen-activated protein kinase 8/9/10 (c-Jun N-terminal kinase) [K04440; EC 2.7.11.24]
* MAPK13 (138395244): p38 MAP kinase [K04441; EC 2.7.11.24]
* MAPK14 (138395533): p38 MAP kinase [K04441; EC 2.7.11.24]
* MAPK11 (138396253): p38 MAP kinase [K04441; EC 2.7.11.24]
* MAPK12 (138397578): p38 MAP kinase [K04441; EC 2.7.11.24]
* JUN (138389557): transcription factor AP-1 [K04448]
* ATF2 (138384994): cyclic AMP-dependent transcription factor ATF-2 [K04450]
* MYD88 (138386772): myeloid differentiation primary response protein MyD88 [K04729]
* IRAK1 (138377827): interleukin-1 receptor-associated kinase 1 [K04730; EC 2.7.11.1]
* IRAK4 (138396592): interleukin-1 receptor-associated kinase 4 [K04733; EC 2.7.11.1]
* NFKBIA (138378882): NF-kappa-B inhibitor alpha [K04734]
* UBE2D1 (138376355): ubiquitin-conjugating enzyme E2 D [K06689; EC 2.3.2.23]
* 138378364: ubiquitin-conjugating enzyme E2 D [K06689; EC 2.3.2.23]
* 138388282: ubiquitin-conjugating enzyme E2 D [K06689; EC 2.3.2.23]
* UBE2D2 (138393068): ubiquitin-conjugating enzyme E2 D [K06689; EC 2.3.2.23]
* UBE2D3 (138394010): ubiquitin-conjugating enzyme E2 D [K06689; EC 2.3.2.23]
* IKBKB (138393648): inhibitor of nuclear factor kappa-B kinase subunit beta [K07209; EC 2.7.11.10]
* REL (138399479): c-Rel proto-oncogene protein [K09254]
* UBE2N (138396554): ubiquitin-conjugating enzyme E2 N [K10580; EC 2.3.2.23]
* DUOX1 (138376320): dual oxidase [K13411; EC 1.6.3.1, 1.11.1.-]
* DUOX2 (138376348): dual oxidase [K13411; EC 1.6.3.1, 1.11.1.-]
* BIRC2 (138383891): baculoviral IAP repeat-containing protein 2/3 [K16060]
* BIRC3 (138383892): baculoviral IAP repeat-containing protein 2/3 [K16060]
* FAF1 (138389517): FAS-associated factor 1 [K20703]
